EMBL GEMs Brachymonas denitrificans DSM 15123: NAD Metabolism
Organism: Brachymonas denitrificans DSM 15123
4 reactions and 3 genes.
The model file names no subsystems; reactions are grouped by the subsystem or pathway that their identifiers have in BiGG, VMH, KEGG or MetaCyc, so a group may be only a fragment of its pathway.

reaction | equation | compartment | EC | gene rule | PMID
NADS2: Nicotinate-mononucleotide adenylyltransferase | ATP + Deamino-NAD+ + L-Glutamine + H2O → AMP + L-Glutamate + H+ + NAD+ + Diphosphate | cytosol | 6.3.5.1 | WP_091816304.1 or WP_091817265.1 | -
NMNHYD: Nicotinamide ribonucleotide phosphohydrolase | H2O + NMN → Phosphate + N Ribosylnicotinamide C11H15N2O5 | cytosol | 3.1.3.5 | WP_091814070.1 | -
NICRNS: Nicotinate D-ribonucleotide synthase (ATP) | ATP + Nicotinate D-ribonucleoside → ADP + H+ + Nicotinate D-ribonucleotide | cytosol | 2.7.1.173 | WP_091814070.1 | -
NT5C: 5'-nucleotidase | H2O + Nicotinate D-ribonucleotide → Phosphate + Nicotinate D-ribonucleoside | cytosol | 3.1.3.5 | - | -